Organism: Cucumis sativus
Source: MapMan bin assignment (MapMan store resource 536)

Genes assigned to this bin (2):
- csav3_1g032710
- csav3_4g014670

MapMan bin: Solute transport > channels > CorA family > metal cation transporter (CorA)
Identifier: 24.3.3.2
Parent bin: Solute transport > channels > CorA family
